# Osteoclast differentiation - Panthera uncia (snow leopard)
KEGG pathway puc04380
Organism: Panthera uncia (snow leopard) (Eukaryotes > Animals > Mammals > Carnivora)
Projected from a reference pathway through KEGG orthologs, so not all of it need apply to this organism.
Class: Organismal Systems > Development and regeneration

The osteoclasts, multinucleared cells originating from the hematopoietic monocyte-macrophage lineage, are responsible for bone resorption. Osteoclastogenesis is mainly regulated by signaling pathways activated by RANK and immune receptors, whose ligands are expressed on the surface of osteoblasts. Signaling from RANK changes gene expression patterns through transcription factors like NFATc1 and characterizes the active osteoclast.

Interactions and regulation (reference wiring, genes placed by orthology):
CSF1 activates CSF1R.
CSF1R indirectly activates GRB2 and PIK3R3 group (PIK3R3, PIK3R2, PIK3R1, PIK3CD, PIK3CB, PIK3CA).
GRB2 indirectly activates MAPK1/MAPK3.
PIK3R3 group indirectly activates AKT1/AKT2/AKT3.
IFNG activates IFNGR1/IFNGR2.
IFNGR1/IFNGR2 indirectly activates STAT1.
STAT1 indirectly inhibits TRAF6/TRAF2.
TRAF6/TRAF2 activates the complex of MAP3K7 + TAB1/TAB2.
TRAF6/TRAF2 binds LCK/FYN and GAB2.
TRAF6/TRAF2 indirectly activates RAC1 and MAP3K14.
LCK/FYN indirectly activates PIK3R3 group.
MAP3K14 activates CHUK by phosphorylation.
CHUK activates RELB/NFKB2 by phosphorylation.
RELB/NFKB2 induces expression of NFATC1 and 125925944 [IFNB].
GAB2 binds PLCG2.
RAC1 activates NOX1 group (NOX1, NCF2, NCF1, NCF4, 125916509 [CYBA]).
IL1A/IL1B activates IL1R1.
IL1R1 indirectly activates TRAF6/TRAF2.
CYLD inhibits TRAF6/TRAF2.
CYLD binds SQSTM1.
SQSTM1 binds TRAF6/TRAF2.
TNF activates TNFRSF1A.
TNFRSF1A activates TRAF6/TRAF2.
TGFB1/TGFB2 activates TGFBR1/TGFBR2.
TNFRSF11B inhibits TNFSF11.
TNFSF11 activates TNFRSF11A.
TNFRSF11A activates TRAF6/TRAF2.
TNFRSF11A indirectly activates BTK/TEC.
TNFRSF11A indirectly activates 125912148 [FCGR1A]/125925565 [FCGR2B]/125925566 [FCGR3] and TYROBP by phosphorylation.
BTK/TEC activates PLCG2 by phosphorylation.
BTK/TEC binds BLNK/LCP2.
BLNK/LCP2 binds PLCG2.
FHL2 inhibits TRAF6/TRAF2.
MAP3K7 indirectly activates MAP2K1, MAP2K6 and MAP2K7 by phosphorylation.
MAP3K7 activates IKBKB by phosphorylation.
IKBKB phosphorylates NFKBIA.
NFKBIA dissociates from NFKB1/RELA.
NFKB1/RELA induces expression of NFATC1 and 125925944 [IFNB].
MAP2K6 activates MAPK12 group (MAPK12, MAPK11, MAPK13, MAPK14) by phosphorylation.
MAPK12 group activates FOS group (FOS, FOSL1, FOSL2, FOSB, JUN, JUND, JUNB) by phosphorylation.
FOS group induces expression of NFATC1, 125925944 [IFNB], CTSK, ACP5, CALCR and ITGB3.
MAP2K7 activates MAPK8 group (MAPK8, MAPK9, 125916877 [JNK], 125917114 [JNK]) by phosphorylation.
MAPK8 group activates FOS group by phosphorylation.
The complex of OSCAR group (OSCAR, LILRA5, 125915501 [LILR], 125915507 [LILR], 125915515 [LILR], 125915578 [LILR]) + 125912148 [FCGR1A]/125925565 [FCGR2B]/125925566 [FCGR3] binds SYK.
SYK activates BLNK/LCP2 by phosphorylation.
The complex of TREM2 group (TREM2, 125917555 [SIRPA_B1_G], 125936748 [SIRPA_B1_G], 125936749 [SIRPA_B1_G], 125936750 [SIRPA_B1_G]) + TYROBP binds SYK.
Hydrogen peroxide indirectly activates MAPK12 group and MAPK8 group.
PPP3CA group (PPP3CA, PPP3CC, PPP3CB, PPP3R2, PPP3R1) activates NFATC1 by dephosphorylation.
NFATC1 induces expression of CTSK, ACP5, CALCR and ITGB3.
125925944 [IFNB] activates IFNAR1/IFNAR2.
IFNAR1/IFNAR2 binds JAK1/TYK2.
JAK1/TYK2 activates STAT1/STAT2 by phosphorylation.
STAT1/STAT2 binds IRF9.
IRF9 indirectly inhibits FOS.
SOCS1/SOCS3 binds JAK1/TYK2.
CAMK4 activates CREB1 by phosphorylation.
CREB1 induces expression of CTSK, ACP5, CALCR, ITGB3 and FOS.
PPARG induces expression of FOS.

Genes:
PIK3CD (125913143): LOW QUALITY PROTEIN: phosphatidylinositol 4,5-bisphosphate 3-kinase catalytic subunit delta isoform [K00922; EC 2.7.1.153]
PIK3CB (125921289): phosphatidylinositol 4,5-bisphosphate 3-kinase catalytic subunit beta isoform isoform X1 [K00922; EC 2.7.1.153]
PIK3CA (125921850): phosphatidylinositol 4,5-bisphosphate 3-kinase catalytic subunit alpha isoform [K00922; EC 2.7.1.153]
CTSK (125912125): cathepsin K [K01371; EC 3.4.22.38]
NFKB1 (125923687): nuclear factor NF-kappa-B p105 subunit isoform X1 [K02580]
PIK3R3 (125913493): phosphatidylinositol 3-kinase regulatory subunit gamma isoform X1 [K02649]
PIK3R2 (125929237): phosphatidylinositol 3-kinase regulatory subunit beta isoform X1 [K02649]
PIK3R1 (125935698): phosphatidylinositol 3-kinase regulatory subunit alpha isoform X1 [K02649]
TNF (125938466): tumor necrosis factor [K03156]
TNFRSF1A (125918761): tumor necrosis factor receptor superfamily member 1A [K03158]
TRAF2 (125923516): TNF receptor-associated factor 2 isoform X1 [K03173; EC 2.3.2.27]
TRAF6 (125934537): TNF receptor-associated factor 6 [K03175; EC 2.3.2.27]
PPP3CA (125922973): protein phosphatase 3 catalytic subunit alpha [K04348; EC 3.1.3.16]
PPP3CC (125923333): serine/threonine-protein phosphatase 2B catalytic subunit gamma isoform isoform X1 [K04348; EC 3.1.3.16]
PPP3CB (125932723): serine/threonine-protein phosphatase 2B catalytic subunit beta isoform isoform X1 [K04348; EC 3.1.3.16]
GRB2 (125926370): growth factor receptor-bound protein 2 [K04364]
MAP2K1 (125910082): dual specificity mitogen-activated protein kinase kinase 1 [K04368; EC 2.7.12.2]
MAPK1 (125914884): mitogen-activated protein kinase 1 isoform X1 [K04371; EC 2.7.11.24]
MAPK3 (125928028): mitogen-activated protein kinase 3 isoform X1 [K04371; EC 2.7.11.24]
FOS (125909334): protein c-Fos [K04379]
IL1A (125937435): interleukin-1 alpha isoform X1 [K04383]
IL1R1 (125936904): interleukin-1 receptor type 1 isoform X1 [K04386]
TGFBR2 (125921386): TGF-beta receptor type-2 isoform X1 [K04388; EC 2.7.11.30]
RAC1 (125928294): ras-related C3 botulinum toxin substrate 1 isoform X1 [K04392]
TAB1 (125919627): TAK1-binding protein 1 [K04403]
TAB2 (125938017): TAK1-binding protein 2 [K04404]
MAP3K7 (125938695): mitogen-activated protein kinase kinase kinase 7 isoform X1 [K04427; EC 2.7.11.25]
MAP2K7 (125928966): dual specificity mitogen-activated protein kinase kinase 7 isoform X1 [K04431; EC 2.7.12.2]
MAP2K6 (125926707): dual specificity mitogen-activated protein kinase kinase 6 [K04433; EC 2.7.12.2]
125916877: mitogen-activated protein kinase 10-like [K04440; EC 2.7.11.24]
125917114: mitogen-activated protein kinase 10 [K04440; EC 2.7.11.24]
MAPK8 (125933328): mitogen-activated protein kinase 8 isoform X1 [K04440; EC 2.7.11.24]
MAPK9 (125935352): mitogen-activated protein kinase 9 isoform X1 [K04440; EC 2.7.11.24]
MAPK12 (125919741): mitogen-activated protein kinase 12 [K04441; EC 2.7.11.24]
MAPK11 (125919935): mitogen-activated protein kinase 11 [K04441; EC 2.7.11.24]
MAPK13 (125937867): mitogen-activated protein kinase 13 [K04441; EC 2.7.11.24]
MAPK14 (125937868): mitogen-activated protein kinase 14 isoform X1 [K04441; EC 2.7.11.24]
NFATC1 (125914768): nuclear factor of activated T-cells, cytoplasmic 1 isoform X1 [K04446]
JUN (125912547): transcription factor Jun [K04448]
JUND (125929245): transcription factor JunD [K04449]
AKT1 (125909102): RAC-alpha serine/threonine-protein kinase [K04456; EC 2.7.11.1]
AKT2 (125915806): RAC-beta serine/threonine-protein kinase isoform X1 [K04456; EC 2.7.11.1]
AKT3 (125925091): RAC-gamma serine/threonine-protein kinase isoform X1 [K04456; EC 2.7.11.1]
MAP3K14 (125926656): mitogen-activated protein kinase kinase kinase 14 isoform X1 [K04466; EC 2.7.11.25]
CHUK (125932873): inhibitor of nuclear factor kappa-B kinase subunit alpha isoform X1 [K04467; EC 2.7.11.10]
NFKB2 (125932909): nuclear factor NF-kappa-B p100 subunit [K04469]
FOSL1 (125912391): fos-related antigen 1 [K04502]
IL1B (125937410): interleukin-1 beta isoform X1 [K04519]
CALCR (125930818): calcitonin receptor [K04576]
TGFBR1 (125920171): TGF-beta receptor type-1 isoform X1 [K04674; EC 2.7.11.30]
IFNG (125919316): interferon gamma [K04687]
IRF9 (125909651): interferon regulatory factor 9 [K04693]
SOCS1 (125927882): suppressor of cytokine signaling 1 [K04694]
SOCS3 (125926301): suppressor of cytokine signaling 3 [K04696]
NFKBIA (125909567): NF-kappa-B inhibitor alpha [K04734]
RELA (125912163): transcription factor p65 [K04735]
ITPR1 (125929585): inositol 1,4,5-trisphosphate receptor type 1 isoform X1 [K04958]
ITPR2 (125920161): inositol 1,4,5-triphosphate receptor type 2 [K04959]
ITPR3 (125938355): inositol 1,4,5-trisphosphate receptor type 3 [K04960]
CSF1R (125934562): macrophage colony-stimulating factor 1 receptor [K05090; EC 2.7.10.1]
IFNAR1 (125921711): interferon receptor 1 [K05130]
IFNAR2 (125921705): interferon receptor 2 [K05131]
IFNGR1 (125938948): interferon gamma receptor 1 [K05132]
IFNGR2 (125921709): interferon gamma receptor 2 [K05133]
TNFRSF11A (125914483): tumor necrosis factor receptor superfamily member 11A isoform X1 [K05147]
TNFRSF11B (125924453): tumor necrosis factor receptor superfamily member 11B [K05148]
125925944: interferon beta [K05415]
CSF1 (125912284): macrophage colony-stimulating factor 1 isoform X1 [K05453]
TNFSF11 (125933815): tumor necrosis factor ligand superfamily member 11 [K05473]
FYN (125937963): tyrosine-protein kinase Fyn isoform X1 [K05703; EC 2.7.10.2]
ATP2A2 (125914188): sarcoplasmic/endoplasmic reticulum calcium ATPase 2 isoform X1 [K05853; EC 7.2.2.10]
ATP2A3 (125926925): sarcoplasmic/endoplasmic reticulum calcium ATPase 3 isoform X1 [K05853; EC 7.2.2.10]
ATP2A1 (125928010): sarcoplasmic/endoplasmic reticulum calcium ATPase 1 [K05853; EC 7.2.2.10]
SYK (125924291): tyrosine-protein kinase SYK isoform X1 [K05855; EC 2.7.10.2]
LCK (125912825): tyrosine-protein kinase Lck [K05856; EC 2.7.10.2]
PLCG2 (125916347): 1-phosphatidylinositol 4,5-bisphosphate phosphodiesterase gamma-2 isoform X1 [K05859; EC 3.1.4.11]
CAMK4 (125934364): calcium/calmodulin-dependent protein kinase type IV [K05869; EC 2.7.11.17]
CREB1 (125911260): cyclic AMP-responsive element-binding protein 1 isoform X1 [K05870]
PPP3R2 (125926203): calcineurin subunit B type 2 [K06268]
PPP3R1 (125937053): calcineurin subunit B type 1 isoform X1 [K06268]
125925566: low affinity immunoglobulin gamma Fc region receptor III-A isoform X1 [K06463]
ITGB3 (125927330): integrin beta-3 [K06493]
125912148: LOW QUALITY PROTEIN: high affinity immunoglobulin gamma Fc receptor I-like [K06498]
125915501: leukocyte immunoglobulin-like receptor subfamily A member 6 isoform X1 [K06512]
125915507: leukocyte immunoglobulin-like receptor subfamily B member 3 isoform X1 [K06512]
125915515: leukocyte immunoglobulin-like receptor subfamily A member 6 isoform X1 [K06512]
125915578: LOW QUALITY PROTEIN: leukocyte immunoglobulin-like receptor subfamily A member 6 [K06512]
LILRA5 (125916107): leukocyte immunoglobulin-like receptor subfamily A member 5 [K06512]
125917555: signal-regulatory protein beta-1-like isoform X1 [K06551]
125936748: tyrosine-protein phosphatase non-receptor type substrate 1-like isoform X1 [K06551]
125936749: LOW QUALITY PROTEIN: signal-regulatory protein beta-1-like [K06551]
125936750: signal-regulatory protein beta-1-like [K06551]
IKBKB (125923306): inhibitor of nuclear factor kappa-B kinase subunit beta isoform X1 [K07209; EC 2.7.11.10]
IKBKG (125932096): inhibitor of nuclear factor kappa-B kinase subunit gamma [K07210]
LCP2 (125934425): lymphocyte cytosolic protein 2 [K07361]
TEC (125923607): tyrosine-protein kinase Tec [K07364; EC 2.7.10.2]
BTK (125931830): tyrosine-protein kinase BTK isoform X1 [K07370; EC 2.7.10.2]
BLNK (125933413): B-cell linker protein [K07371]
TYROBP (125915104): TYRO protein tyrosine kinase binding protein [K07992]
NOX1 (125931820): NADPH oxidase 1 isoform X1 [K08008]
125916509: cytochrome b-245 light chain isoform X1 [K08009]
NCF2 (125925239): neutrophil cytosol factor 2 [K08010]
NCF1 (125928167): neutrophil cytosol factor 1 isoform X1 [K08011]
NCF4 (125919557): neutrophil cytosol factor 4 [K08012]
GAB2 (125914481): GRB2-associated-binding protein 2 [K08091]
PPARG (125930730): peroxisome proliferator-activated receptor gamma isoform X1 [K08530]
CYLD (125915410): ubiquitin carboxyl-terminal hydrolase CYLD [K08601; EC 3.4.19.12]
JUNB (125929037): transcription factor JunB [K09028]
FOSB (125915372): protein FosB [K09029]
FOSL2 (125937305): fos-related antigen 2 isoform X1 [K09030]
RELB (125915169): transcription factor RelB [K09253]
SPI1 (125934070): transcription factor PU.1 isoform X1 [K09438]
MITF (125929563): microphthalmia-associated transcription factor isoform X1 [K09455]
JAK1 (125913423): tyrosine-protein kinase JAK1 [K11217; EC 2.7.10.2]
TYK2 (125930538): non-receptor tyrosine-protein kinase TYK2 isoform X1 [K11219; EC 2.7.10.2]
STAT1 (125911435): signal transducer and activator of transcription 1-alpha/beta [K11220]
STAT2 (125920249): signal transducer and activator of transcription 2 [K11221]
125925565: low affinity immunoglobulin gamma Fc region receptor II-like isoform X1 [K12560]
TGFB1 (125915432): transforming growth factor beta-1 proprotein isoform X1 [K13375]
TGFB2 (125925521): transforming growth factor beta-2 proprotein isoform X1 [K13376]
OSCAR (125915546): osteoclast-associated immunoglobulin-like receptor [K14377]
TREM2 (125938263): triggering receptor expressed on myeloid cells 2 [K14378]
ACP5 (125929016): tartrate-resistant acid phosphatase type 5 [K14379; EC 3.1.3.2]
FHL2 (125936886): four and a half LIM domains protein 2 [K14380]
SQSTM1 (125935355): sequestosome-1 isoform X1 [K14381]
NFATC2 (125936041): nuclear factor of activated T-cells, cytoplasmic 2 isoform X1 [K17332]
TMEM64 (125924806): transmembrane protein 64 [K26770]
